# Protein biosynthesis > organelle machinery > mitochondrial ribosome > large ribosomal subunit proteome > component mtRPL4

Organism: Oryza sativa ssp. japonica
Source: MapMan bin assignment (PLAZA 5.0)

Genes assigned to this bin (1):
- LOC4350797 (uncharacterized LOC4350797)

Identifier: 17.7.1.1.5
Parent bin: Protein biosynthesis > organelle machinery > mitochondrial ribosome > large ribosomal subunit proteome
